EMBL GEMs Nitrobacter vulgaris Ab1: Citric Acid Cycle
Organism: Nitrobacter vulgaris Ab1
10 reactions and 9 genes.
The model file names no subsystems; reactions are grouped by the subsystem or pathway that their identifiers have in BiGG, VMH, KEGG or MetaCyc, so a group may be only a fragment of its pathway.

- CoA + S Succinyldihydrolipoamide => Succinyl-CoA + Dihydrolipoamide in the cytosol. Oxoglutarate dehydrogenase (dihydrolipoamide S-succinyltransferase) (EC 2.3.1.61), encoded by WP_079445620.1.
- ATP + CoA + Succinate <=> ADP + Phosphate + Succinyl-CoA in the cytosol. Succinyl-CoA synthetase (ADP-forming) (EC 6.2.1.5), encoded by WP_079445580.1 and WP_079445581.1.
- Fumarate + H2O <=> L-Malate in the cytosol. Fumarase (EC 4.2.1.2), encoded by WP_079447383.1.
- L-Malate + NAD+ <=> H+ + NADH + Oxaloacetate in the cytosol. Malate dehydrogenase (EC 1.1.1.37), encoded by WP_079445582.1.
- Acetyl-CoA + H2O + Oxaloacetate => Citrate + CoA + H+ in the cytosol. Citrate synthase (EC 2.3.3.3), encoded by WP_079446645.1.
- Citrate <=> Isocitrate in the cytosol. Aconitase (EC 4.2.1.3), encoded by WP_079445375.1.
- Cis-Aconitate + H2O <=> Isocitrate in the cytosol. Aconitase (half-reaction B, Isocitrate hydro-lyase) (EC 4.2.1.3), encoded by WP_079445375.1.
- Isocitrate + NADP+ <=> 2-Oxoglutarate + CO2 + NADPH in the cytosol. Isocitrate dehydrogenase (NADP) (EC 1.1.1.42), encoded by WP_079446435.1.
- Citrate <=> Cis-Aconitate + H2O in the cytosol. Aconitase (half-reaction A, Citrate hydro-lyase) (EC 4.2.1.3), encoded by WP_079445375.1.
- Citrate => Acetate + Oxaloacetate in the cytosol. Citrate lyase (EC 4.1.3.6), encoded by WP_079447315.1.